Pyridoxal 5'-phosphate salvage in Pseudarcicella hirudinis

Class: Cofactor metabolism. Proteins placed by automatic annotation (unreviewed entries).

Sub-pathway: pyridoxal 5'-phosphate from pyridoxine 5'-phosphate
Step 1 of 1: pyridoxal 5'-phosphate synthase (EC 1.4.3.5). Genes: pdxH (SAMN04515674_104314, A0A1I5RYS1)
  pyridoxine 5'-phosphate + O2 = pyridoxal 5'-phosphate + H2O2 [RHEA:15149]
  pyridoxamine 5'-phosphate + O2 + H2O = pyridoxal 5'-phosphate + H2O2 + NH4(+) [RHEA:15817]
